# Peroxisome - Clostridium manihotivorum
KEGG pathway cmah04146
Organism: Clostridium manihotivorum (Prokaryotes > Bacteria > Clostridia > Clostridium)
Derived from the reference map by orthology, which does not show that the pathway is active here.
Class: Cellular Processes > Transport and catabolism

Genes:
- C1I91_22780: NAD(+) diphosphatase [K03426; EC 3.6.1.22]
- C1I91_26020: DNA mismatch repair protein MutT [K03426; EC 3.6.1.22]
- mvk (C1I91_09180): mevalonate kinase [K00869; EC 2.7.1.36]
- C1I91_00250: superoxide dismutase [K04564; EC 1.15.1.1]
- C1I91_00450: superoxide dismutase [K04564; EC 1.15.1.1]
- C1I91_02015: superoxide dismutase [K04564; EC 1.15.1.1]
